MapMan bin: Phytohormone action > gibberellin > biosynthesis > gibberellin 20-oxidase
Species: Pisum sativum
Database: MapMan bin assignment (PLAZA 5.0)
Identifier: 11.6.1.5
Parent bin: Phytohormone action > gibberellin > biosynthesis

Genes assigned to this bin (9):
- Psat0s2303g0120
- Psat4g196400
- Psat5g060880
- Psat7g044720
- Psat6g146720
- Psat7g044680
- Psat1g113960
- Psat0s1859g0040
- Psat6g203160
